Pathway: Quorum sensing - Rossellomorea sedimentorum
KEGG pathway rsj02024
Organism: Rossellomorea sedimentorum (Prokaryotes > Bacteria > Bacilli > Rossellomorea)
Genes are placed on KEGG's reference pathway by orthology. The organism may not use every step.
Only part of this genome's gene assignments is listed here.
Class: Cellular Processes > Cellular community - prokaryotes

Interactions and regulation (reference wiring, genes placed by orthology):
- Key: -> activation, -| inhibition, => induced expression, =| repressed expression, --- binding, -+- dissociation, ..> indirect effect, -/- lost interaction, ... state change.
- V1502_19600 [spo0F] -> spo0A (phosphorylation)

Genes:
- trpE (V1502_12490): anthranilate synthase component I [K01657; EC 4.1.3.27]
- V1502_19170: ABC transporter ATP-binding protein [K02031]
- V1502_19600: response regulator [K02490]
- secA (V1502_18140): preprotein translocase subunit SecA [K03070; EC 7.4.2.8]
- secE (V1502_00665): preprotein translocase subunit SecE [K03073]
- secG (V1502_17815): preprotein translocase subunit SecG [K03075]
- secY (V1502_00840): preprotein translocase subunit SecY [K03076]
- ffh (V1502_07160): signal recognition particle subunit SRP54 [K03106; EC 3.6.5.4]
- ftsY (V1502_07150): fused signal recognition particle receptor [K03110]
- yajC (V1502_15250): preprotein translocase subunit YajC [K03210]
- spoIIIJ (V1502_20445): YidC/Oxa1 family membrane protein insertase [K03217]
- hfq (V1502_07770): host factor-I protein [K03666]
- spo0A (V1502_14250): two-component system, response regulator, stage 0 sporulation protein A [K07699]
- ribD (V1502_12780): diaminohydroxyphosphoribosylaminopyrimidine deaminase / 5-amino-6-(5-phosphoribosylamino)uracil reductase [K11752; EC 3.5.4.26, 1.1.1.193]
- secDF (V1502_15220): SecD/SecF fusion protein [K12257]
- opp3b (V1502_05860): oligopeptide transport system permease protein [K15581]
- opp3C (V1502_05865): oligopeptide transport system permease protein [K15582]
